Arginine and proline metabolism - Thermoplasmatales archaeon BRNA1
KEGG pathway tar00330
Organism: Thermoplasmatales archaeon BRNA1 (Prokaryotes > Archaea > Thermoplasmatota > unclassified Thermoplasmatales)
Genes are placed on KEGG's reference pathway by orthology. The organism may not use every step.
Only part of this genome's gene assignments is listed here.
Class: Metabolism > Amino acid metabolism

Reactions
L-Arginine => Agmatine. L-Arginine <=> Agmatine + CO2 (R00566, EC 4.1.1.19). Catalysed by arginine decarboxylase: TALC_01282.
